A KEGG organism pathway
Organism: Melaminivora jejuensis (Prokaryotes > Bacteria > Betaproteobacteria > Melaminivora)
Genes are placed on KEGG's reference pathway by orthology. The organism may not use every step.

Reaction sequence 1 (genes listed for only part of it):
Step 1: D-Glyceraldehyde 3-phosphate + Pyruvate <=> 1-Deoxy-D-xylulose 5-phosphate. Pyruvate + D-Glyceraldehyde 3-phosphate <=> 1-Deoxy-D-xylulose 5-phosphate + CO2 (R05636, EC 2.2.1.7). Catalysed by 1-deoxy-D-xylulose-5-phosphate synthase: dxs (LVC68_04990).
Step 2: 1-Deoxy-D-xylulose 5-phosphate => 2-C-Methyl-D-erythritol 4-phosphate. 2-C-Methyl-D-erythritol 4-phosphate + NADP+ <=> 1-Deoxy-D-xylulose 5-phosphate + NADPH + H+ (R05688, EC 1.1.1.267). Catalysed by 1-deoxy-D-xylulose-5-phosphate reductoisomerase: ispC (LVC68_08000).
Step 3: 2-C-Methyl-D-erythritol 4-phosphate => 4-(Cytidine 5'-diphospho)-2-C-methyl-D-erythritol. 2-C-Methyl-D-erythritol 4-phosphate + CTP <=> 4-(Cytidine 5'-diphospho)-2-C-methyl-D-erythritol + Diphosphate (R05633, EC 2.7.7.60). Catalysed by 2-C-methyl-D-erythritol 4-phosphate cytidylyltransferase: ispD (LVC68_08665).
Step 4: 4-(Cytidine 5'-diphospho)-2-C-methyl-D-erythritol => 2-Phospho-4-(cytidine 5'-diphospho)-2-C-methyl-D-erythritol. 4-(Cytidine 5'-diphospho)-2-C-methyl-D-erythritol + ATP <=> 2-Phospho-4-(cytidine 5'-diphospho)-2-C-methyl-D-erythritol + ADP (R05634, EC 2.7.1.148). Catalysed by 4-diphosphocytidyl-2-C-methyl-D-erythritol kinase: ispE (LVC68_04330).
Step 5: 2-Phospho-4-(cytidine 5'-diphospho)-2-C-methyl-D-erythritol => 2-C-Methyl-D-erythritol 2,4-cyclodiphosphate. 2-Phospho-4-(cytidine 5'-diphospho)-2-C-methyl-D-erythritol <=> 2-C-Methyl-D-erythritol 2,4-cyclodiphosphate + CMP (R05637, EC 4.6.1.12). Catalysed by 2-C-methyl-D-erythritol 2,4-cyclodiphosphate synthase: ispF (LVC68_08670).
Step 6: 2-C-Methyl-D-erythritol 2,4-cyclodiphosphate => 1-Hydroxy-2-methyl-2-butenyl 4-diphosphate. 2-C-Methyl-D-erythritol 2,4-cyclodiphosphate + 2 Reduced ferredoxin <=> 1-Hydroxy-2-methyl-2-butenyl 4-diphosphate + H2O + 2 Oxidized ferredoxin (R08689, EC 1.17.7.1). Catalysed by (E)-4-hydroxy-3-methylbut-2-enyl-diphosphate synthase: ispG (LVC68_10785). Alternatively: 1-Hydroxy-2-methyl-2-butenyl 4-diphosphate + H2O + Oxidized flavodoxin <=> 2-C-Methyl-D-erythritol 2,4-cyclodiphosphate + Reduced flavodoxin (R10859, EC 1.17.7.3). Catalysed by (E)-4-hydroxy-3-methylbut-2-enyl-diphosphate synthase: ispG.
Step 7: 1-Hydroxy-2-methyl-2-butenyl 4-diphosphate => Isopentenyl diphosphate. 1-Hydroxy-2-methyl-2-butenyl 4-diphosphate + 2 Reduced ferredoxin + 2 H+ <=> Isopentenyl diphosphate + 2 Oxidized ferredoxin + H2O (R05884, EC 1.17.7.4). Catalysed by 4-hydroxy-3-methylbut-2-en-1-yl diphosphate reductase: ispH (LVC68_04075).
Step 8: Isopentenyl diphosphate <=> Dimethylallyl diphosphate. Reaction R01123. No gene is listed for this step.

Reaction sequence 2 (genes listed for only part of it):
Step 1: Dimethylallyl diphosphate + Isopentenyl diphosphate => Geranyl diphosphate. Dimethylallyl diphosphate + Isopentenyl diphosphate <=> Diphosphate + Geranyl diphosphate (R01658, EC 2.5.1.1). Catalysed by farnesyl diphosphate synthase: LVC68_04985.
Step 2: Geranyl diphosphate + Isopentenyl diphosphate => trans,trans-Farnesyl diphosphate. Geranyl diphosphate + Isopentenyl diphosphate <=> Diphosphate + trans,trans-Farnesyl diphosphate (R02003, EC 2.5.1.10). Catalysed by farnesyl diphosphate synthase: LVC68_04985.
Step 3: trans,trans-Farnesyl diphosphate + Isopentenyl diphosphate => Geranylgeranyl diphosphate. Reaction R02061. No gene is listed for this step.

Further reactions:
  Acetyl-CoA <=> Acetoacetyl-CoA. 2 Acetyl-CoA <=> CoA + Acetoacetyl-CoA (R00238, EC 2.3.1.9). Catalysed by acetyl-CoA C-acetyltransferase: LVC68_02865, LVC68_04920, LVC68_06420, LVC68_06660, LVC68_09090, LVC68_14755.
  trans-Anhydromevalonate 5-phosphate => Isopentenyl phosphate. trans-Anhydromevalonate 5-phosphate <=> Isopentenyl phosphate + CO2 (R12895, EC 4.1.1.126). Catalysed by flavin prenyltransferase: LVC68_11620.
  1-Hydroxy-2-methyl-2-butenyl 4-diphosphate => Dimethylallyl diphosphate. Dimethylallyl diphosphate + 2 Oxidized ferredoxin + H2O <=> 1-Hydroxy-2-methyl-2-butenyl 4-diphosphate + 2 Reduced ferredoxin + 2 H+ (R08210, EC 1.17.7.4). Catalysed by 4-hydroxy-3-methylbut-2-en-1-yl diphosphate reductase: ispH.
  trans,trans-Farnesyl diphosphate => di-trans,poly-cis-Undecaprenyl diphosphate. trans,trans-Farnesyl diphosphate + 8 Isopentenyl diphosphate <=> di-trans,poly-cis-Undecaprenyl diphosphate + 8 Diphosphate (R06447, EC 2.5.1.31). Catalysed by undecaprenyl diphosphate synthase: uppS (LVC68_07990).
  trans,trans-Farnesyl diphosphate => all-trans-Octaprenyl diphosphate. trans,trans-Farnesyl diphosphate + 5 Isopentenyl diphosphate <=> all-trans-Octaprenyl diphosphate + 5 Diphosphate (R09248, EC 2.5.1.90). Catalysed by octaprenyl-diphosphate synthase: LVC68_13150.
  S-Farnesyl protein => Protein C-terminal S-farnesyl-L-cysteine. S-Farnesyl protein + H2O <=> Protein C-terminal S-farnesyl-L-cysteine + Peptide (R09845, EC 3.4.24.84). Catalysed by STE24 endopeptidase: LVC68_05615.

Name of this pathway: Terpenoid backbone biosynthesis - Melaminivora jejuensis
KEGG pathway mje00900
Class: Metabolism > Metabolism of terpenoids and polyketides
